xylitol degradation

Organism: Zea mays CML322
Source: MaizeGDB_E2P2_CML322 E2P2 pathway table (computationally predicted pathway/genome database)

Steps:
1. NAD+ + xylitol => D-xylulose + NADH + H+ (EC 1.1.1.9; D-XYLULOSE-REDUCTASE-RXN)
   enzyme: D-xylulose reductase, encoded by Zm00025ab218760
2. D-xylulose + ATP => H+ + D-xylulose 5-phosphate + ADP (EC 2.7.1.17; XYLULOKIN-RXN)
   enzyme: xylulokinase, encoded by Zm00025ab104780, Zm00025ab113510, Zm00025ab134550

Genes (4): Zm00025ab218760, Zm00025ab104780, Zm00025ab113510, Zm00025ab134550

Identifier: LARABITOLUTIL-PWY
Synonyms: L-arabitol and xylitol utilization; L-arabitol and xylitol degradation
Pathway class: Xylitol Degradation
Linked pathways: D-xylulose 5-phosphate -> pentose phosphate pathway (non-oxidative branch)
Evidence in the reference record: computational
